Organism: Malus domestica
Source: MapMan bin assignment (PLAZA 5.0)

Genes assigned to this bin (2):
- MD14G1112600
- MD06G1091800

MapMan bin: Protein homeostasis > ubiquitin-proteasome system > ubiquitin-fold protein conjugation > SUMO conjugation (sumoylation) > SUMO chain-forming-ligase E4 enzyme (PIAL)
Identifier: 19.2.2.2.5
Parent bin: Protein homeostasis > ubiquitin-proteasome system > ubiquitin-fold protein conjugation > SUMO conjugation (sumoylation)
